# Seita.2G369500 targets

Organism: Setaria italica
Source: PlantRegMap
Method: promoter motif matches that lie in conserved elements or pass the FunTFBS conservation filter

Targets with a functional binding site (FunTFBS) (23):
Seita.1G087000, Seita.1G118300, Seita.2G125600, Seita.2G262800, Seita.2G283300, Seita.2G306500, Seita.3G141700, Seita.3G141800, Seita.3G408600, Seita.4G182400, Seita.4G244700, Seita.5G057100, Seita.5G116100, Seita.6G043300, Seita.6G244000, Seita.7G047700, Seita.7G268700, Seita.8G215900, Seita.9G121000, Seita.9G255400, Seita.9G255500, Seita.9G269700, Seita.9G467800

Targets with a motif in a conserved element (41):
Seita.1G055100, Seita.1G147400, Seita.1G186600, Seita.1G283900, Seita.1G310300, Seita.1G376800, Seita.2G032600, Seita.3G069600, Seita.3G091000, Seita.3G120300, Seita.3G185100, Seita.3G206900, Seita.3G256100, Seita.3G286100, Seita.3G351000, Seita.4G194000, Seita.5G028900, Seita.5G228000, Seita.5G238700, Seita.5G365500, Seita.5G380600, Seita.5G397800, Seita.6G106300, Seita.6G250500, Seita.7G037500,
Seita.7G058800, Seita.7G073700, Seita.7G149300, Seita.7G222500, Seita.7G280000, Seita.7G287400, Seita.8G012300, Seita.8G059100, Seita.8G081300, Seita.8G245900, Seita.9G146200, Seita.9G242200, Seita.9G369200, Seita.9G371300, Seita.9G382300, Seita.9G411600
